Gut microbiome atlas model msp_0173: Histidine metabolism
Organism: Christensenellaceae bacterium Phil1 & [Clostridium] sp. CAG:226 (metagenomic species pangenome msp_0173)
10 reactions.
The model file names no subsystems; reactions are grouped by the subsystem or pathway that their identifiers have in BiGG, VMH, KEGG or MetaCyc, so a group may be only a fragment of its pathway.

- ATP + PRPP → PPi + Phosphoribosyl-ATP in the cytosol. 1-(5-Phospho-D-ribosyl)-ATP:pyrophosphate phosphoribosyl-transferase (EC 2.4.2.17), no gene assigned.
- H2O + Carnosine ⇌ beta-Alanine + L-Histidine in the cytosol. Nalpha-(beta-alanyl)-L-histidine hydrolase (EC 3.4.13.3, 3.4.13.20), no gene assigned.
- L-Histidine ⇌ NH3 + Urocanate in the cytosol. L-Histidine ammonia-lyase (EC 4.3.1.3), no gene assigned.
- H2O + 4-Imidazolone-5-propanoate → N-Formimino-L-glutamate in the cytosol. 4-imidazolone-5-propanoate amidohydrolase (EC 3.5.2.7), no gene assigned.
- L-Glutamate + 5-Formiminotetrahydrofolate ⇌ Tetrahydrofolate + N-Formimino-L-glutamate in the cytosol. 5-Formiminotetrahydrofolate:L-glutamate N-formiminotransferase (EC 2.1.2.5), no gene assigned.
- 4-Imidazolone-5-propanoate → H2O + Urocanate in the cytosol. 4,5-Dihydro-4-oxo-5-imidazolepropanoate hydro-lyase (EC 4.2.1.49), no gene assigned.
- H2O + L-histidinol-phosphate → Phosphate + H+ + L-Histidinol in the cytosol. L-Histidinol-phosphate phosphohydrolase (EC 3.1.3.15), no gene assigned.
- 2-Oxoglutarate + L-histidinol-phosphate ⇌ L-Glutamate + imidazole acetol-phosphate in the cytosol. 5-Amino-2-oxopentanoate:2-oxoglutarate aminotransferase (EC 2.6.1.9), no gene assigned.
- H2O + NAD + Imidazole acetaldehyde → NADH + 2 H+ + 4-Imidazoleacetate in the cytosol. Imidazole acetaldehyde:NAD+ oxidoreductase (EC 1.2.1.3), no gene assigned.
- L-Glutamine + phosphoribulosylformimino-AICAR-phosphate → L-Glutamate + H+ + D-erythro-imidazol-glycerol-phosphate + AICAR in the cytosol. Imidazole-glycerol-3-phosphate synthase (EC 2.4.2.-, 4.1.3.-, 4.3.2.10), no gene assigned.